# Pyrimidine metabolism - Commensalibacter melissae ESL0284
KEGG pathway comm00240
Organism: Commensalibacter melissae ESL0284 (Prokaryotes > Bacteria > Alphaproteobacteria > Commensalibacter)
The steps and any description are KEGG's general ones. This genome's genes are matched to them by orthology.
Class: Metabolism > Nucleotide metabolism

## Pyrimidine deoxyribonucleotide biosynthesis, UDP => dTTP (module M00938, complete in this genome)
1. UDP => dUDP. dUDP + Thioredoxin disulfide + H2O <=> Thioredoxin + UDP (R02018, EC 1.17.4.1). Catalysed by ribonucleoside-diphosphate reductase alpha chain: GN303_06995, GN303_07290; ribonucleoside-diphosphate reductase beta chain: GN303_06985.
2. dUDP <=> dUTP. ATP + dUDP <=> ADP + dUTP (R02331, EC 2.7.4.6). Catalysed by nucleoside-diphosphate kinase: GN303_05480.
3. dUTP => dUMP. dUTP + H2O <=> dUMP + Diphosphate (R02100, EC 3.6.1.23). Catalysed by dUTP diphosphatase: GN303_04385.
4. dUMP => dTMP. 5,10-Methylenetetrahydrofolate + dUMP + NADPH + H+ <=> Tetrahydrofolate + dTMP + NADP+ (R06613, EC 2.1.1.148). Catalysed by thymidylate synthase (FAD): GN303_02720.
5. dTMP => dTDP. ATP + dTMP <=> ADP + dTDP (R02094, EC 2.7.4.9). Catalysed by dTMP kinase: tmk (GN303_04160).
6. dTDP <=> dTTP. ATP + dTDP <=> ADP + dTTP (R02093, EC 2.7.4.6). Catalysed by nucleoside-diphosphate kinase: GN303_05480.

## Pyrimidine ribonucleotide biosynthesis, UMP => UDP/UTP,CDP/CTP (module M00052, complete in this genome)
1. UMP <=> UDP. ATP + UMP <=> ADP + UDP (R00158, EC 2.7.4.22). Catalysed by uridylate kinase: GN303_05395.
2. UDP <=> UTP. ATP + UDP <=> ADP + UTP (R00156, EC 2.7.4.6). Catalysed by nucleoside-diphosphate kinase: GN303_05480.
3. UTP => CTP. ATP + UTP + Ammonia <=> ADP + Orthophosphate + CTP (R00571, EC 6.3.4.2). Catalysed by CTP synthase: GN303_04685. Alternatively: ATP + UTP + L-Glutamine + H2O <=> ADP + Orthophosphate + CTP + L-Glutamate (R00573, EC 6.3.4.2). Catalysed by CTP synthase: GN303_04685.
4. CTP <=> CDP. ATP + CDP <=> ADP + CTP (R00570, EC 2.7.4.6). Catalysed by nucleoside-diphosphate kinase: GN303_05480.

## Deoxyribonucleotide biosynthesis, ADP/GDP/CDP/UDP => dATP/dGTP/dCTP/dUTP (module M00053, complete in this genome)
1. ADP => dADP. dADP + Thioredoxin disulfide + H2O <=> Thioredoxin + ADP (R02017, EC 1.17.4.1). Catalysed by ribonucleoside-diphosphate reductase alpha chain: GN303_06995, GN303_07290; ribonucleoside-diphosphate reductase beta chain: GN303_06985.
2. dADP => dATP. ATP + dADP <=> ADP + dATP (R01137, EC 2.7.4.6). Catalysed by nucleoside-diphosphate kinase: GN303_05480.
3. New starting compound: GDP => dGDP. dGDP + Thioredoxin disulfide + H2O <=> GDP + Thioredoxin (R02019, EC 1.17.4.1). Catalysed by ribonucleoside-diphosphate reductase alpha chain: GN303_06995, GN303_07290; ribonucleoside-diphosphate reductase beta chain: GN303_06985.
4. dGDP => dGTP. ATP + dGDP <=> ADP + dGTP (R01857, EC 2.7.4.6). Catalysed by nucleoside-diphosphate kinase: GN303_05480.
5. New starting compound: CDP => dCDP. dCDP + Thioredoxin disulfide + H2O <=> Thioredoxin + CDP (R02024, EC 1.17.4.1). Catalysed by ribonucleoside-diphosphate reductase alpha chain: GN303_06995, GN303_07290; ribonucleoside-diphosphate reductase beta chain: GN303_06985.
6. dCDP <=> dCTP. ATP + dCDP <=> ADP + dCTP (R02326, EC 2.7.4.6). Catalysed by nucleoside-diphosphate kinase: GN303_05480.
7. New starting compound: UDP => dUDP. Reaction R02018 (GN303_06995, GN303_07290, GN303_06985), as in step 1 of module M00938.
8. dUDP <=> dUTP. Reaction R02331 (GN303_05480), as in step 2 of module M00938.

## De novo pyrimidine biosynthesis, glutamine (+ PRPP) => UMP (module M00051, partly present)
1. L-Glutamine => Carbamoyl phosphate. 2 ATP + L-Glutamine + HCO3- + H2O <=> 2 ADP + Orthophosphate + L-Glutamate + Carbamoyl phosphate (R00575, EC 6.3.5.5). Catalysed by carbamoyl-phosphate synthase large subunit: carB (GN303_06565); carbamoyl-phosphate synthase small subunit: carA (GN303_06560).
2. Carbamoyl phosphate => N-Carbamoyl-L-aspartate. Carbamoyl phosphate + L-Aspartate <=> Orthophosphate + N-Carbamoyl-L-aspartate (R01397, EC 2.1.3.2). Catalysed by aspartate carbamoyltransferase catalytic subunit: GN303_05985.
3. N-Carbamoyl-L-aspartate <=> (S)-Dihydroorotate. (S)-Dihydroorotate + H2O <=> N-Carbamoyl-L-aspartate (R01993, EC 3.5.2.3). Catalysed by dihydroorotase: GN303_03755, GN303_05990.
4. (S)-Dihydroorotate <=> Orotate. (S)-Dihydroorotate + NAD+ <=> Orotate + H+ + NADH (R01869, EC 1.3.1.14). Catalysed by dihydroorotate dehydrogenase (NAD+) catalytic subunit: GN303_05145.
5. Orotate + 5-Phospho-alpha-D-ribose 1-diphosphate <=> Orotidine 5'-phosphate. Orotidine 5'-phosphate + Diphosphate <=> Orotate + 5-Phospho-alpha-D-ribose 1-diphosphate (R01870, EC 2.4.2.10). Catalysed by orotate phosphoribosyltransferase: GN303_06965.
6. Orotidine 5'-phosphate => UMP. Orotidine 5'-phosphate <=> UMP + CO2 (R00965, EC 4.1.1.23). Catalysed by orotidine-5'-phosphate decarboxylase: pyrF (GN303_07950).

## Further reactions
* 3-Oxopropanoate => 3-Hydroxypropanoate. 3-Hydroxypropanoate + NADP+ <=> 3-Oxopropanoate + NADPH + H+ (R09289, EC 1.1.1.-). Catalysed by 3-hydroxypropanoate dehydrogenase: GN303_02365; 3-hydroxy acid dehydrogenase / malonic semialdehyde reductase: GN303_02830.
* UMP => Uridine. UMP + H2O <=> Uridine + Orthophosphate (R00963, EC 3.1.3.5). Catalysed by 5'/3'-nucleotidase: surE (GN303_04265).
* dUMP => dUDP. ATP + dUMP <=> ADP + dUDP (R02098, EC 2.7.4.9). Catalysed by dTMP kinase: tmk.
* dUMP => Deoxyuridine. dUMP + H2O <=> Deoxyuridine + Orthophosphate (R02102, EC 3.1.3.5). Catalysed by 5'/3'-nucleotidase: surE.
* dTMP => Thymidine. dTMP + H2O <=> Thymidine + Orthophosphate (R01569, EC 3.1.3.5). Catalysed by 5'/3'-nucleotidase: surE.
* dTTP => dTMP. dTTP + H2O <=> dTMP + Diphosphate (R11323, EC 3.6.1.-). Catalysed by nucleoside triphosphate pyrophosphatase: maf (GN303_01400).
* UTP => UMP. UTP + H2O <=> UMP + Diphosphate (R00662, EC 3.6.1.-). Catalysed by nucleoside triphosphate pyrophosphatase: maf.
* UTP => dUTP. UTP + Formate <=> dUTP + CO2 + H2O (R11635, EC 1.1.98.6). Catalysed by ribonucleoside-triphosphate reductase (formate): GN303_01985.
* CTP => CMP. CTP + H2O <=> CMP + Diphosphate (R00515, EC 3.6.1.-). Catalysed by nucleoside triphosphate pyrophosphatase: maf.
* CMP => Cytidine. CMP + H2O <=> Cytidine + Orthophosphate (R00511, EC 3.1.3.5). Catalysed by 5'/3'-nucleotidase: surE.
* CMP <=> CDP. ATP + CMP <=> ADP + CDP (R00512, EC 2.7.4.25). Catalysed by CMP/dCMP kinase: GN303_02925.
* dCMP => Deoxycytidine. dCMP + H2O <=> Deoxycytidine + Orthophosphate (R01664, EC 3.1.3.5). Catalysed by 5'/3'-nucleotidase: surE.
* dCMP <=> dCDP. ATP + dCMP <=> ADP + dCDP (R01665, EC 2.7.4.25). Catalysed by CMP/dCMP kinase: GN303_02925.
* 2'-Deoxy-5-hydroxymethylcytidine-5'-diphosphate => 2'-Deoxy-5-hydroxymethylcytidine-5'-triphosphate. 2'-Deoxy-5-hydroxymethylcytidine-5'-diphosphate + ATP <=> 2'-Deoxy-5-hydroxymethylcytidine-5'-triphosphate + ADP (R00139, EC 2.7.4.6). Catalysed by nucleoside-diphosphate kinase: GN303_05480.
* dCTP => dUTP. dCTP + H2O <=> dUTP + Ammonia (R02325, EC 3.5.4.13). Catalysed by dCTP deaminase: GN303_01425.
* CTP => dCTP. CTP + Formate <=> dCTP + CO2 + H2O (R11636, EC 1.1.98.6). Catalysed by ribonucleoside-triphosphate reductase (formate): GN303_01985.
* 2',3'-Cyclic UMP => 3'-UMP. 2',3'-Cyclic UMP + H2O <=> 3'-UMP (R03538, EC 3.1.4.16). Catalysed by 2',3'-cyclic-nucleotide 2'-phosphodiesterase: GN303_03360.
* 3'-UMP => Uridine. 3'-UMP + H2O <=> Uridine + Orthophosphate (R01877, EC 3.1.3.6). Catalysed by 5'/3'-nucleotidase: surE.
* 2',3'-Cyclic CMP => 3'-CMP. 2',3'-Cyclic CMP + H2O <=> 3'-CMP (R03929, EC 3.1.4.16). Catalysed by 2',3'-cyclic-nucleotide 2'-phosphodiesterase: GN303_03360.
* 3'-CMP => Cytidine. 3'-CMP + H2O <=> Cytidine + Orthophosphate (R02370, EC 3.1.3.6). Catalysed by 5'/3'-nucleotidase: surE.

## Modules complete in this genome
* Pyrimidine ribonucleotide biosynthesis, UMP => UDP/UTP,CDP/CTP (M00052)
* Deoxyribonucleotide biosynthesis, ADP/GDP/CDP/UDP => dATP/dGTP/dCTP/dUTP (M00053)
* Pyrimidine deoxyribonucleotide biosynthesis, UDP => dTTP (M00938)
